Methylglyoxal degradation in Cryptococcus deneoformans JEC21

Class: Secondary metabolite metabolism. Proteins placed by automatic annotation (unreviewed entries).

Sub-pathway: (R)-lactate from methylglyoxal
Step 1 of 2: lactoylglutathione lyase (EC 4.4.1.5). Genes: CNI03610 (Q5KB67)
  (R)-S-lactoylglutathione = methylglyoxal + glutathione [RHEA:19069]
Step 2 of 2: hydroxyacylglutathione hydrolase (EC 3.1.2.6). Genes: CND02510 (Q5KIL7)
  an S-(2-hydroxyacyl)glutathione + H2O = a 2-hydroxy carboxylate + glutathione + H(+) [RHEA:21864]
